A KEGG organism pathway
Organism: Chelonus insularis (Eukaryotes > Animals > Insects > Hymenoptera)
The steps and any description are KEGG's general ones. This genome's genes are matched to them by orthology.

Interactions and regulation (reference wiring, genes placed by orthology)
- Pka-C1/118064754 [PKA] binds Psn.
- Pka-C1/118064754 [PKA] inhibits 118071814 [GSK3B].
- Pka-C1/118064754 [PKA] phosphorylates arm.
- 118071814 [GSK3B] inhibits arm by phosphorylation.
- Psn activates arm.
- CkIalpha binds arm.
- 118065513 [MAP3K7] phosphorylates nmo.
- Sirt1 inhibits arm.
- pont binds arm.
- shf inhibits Wnt10 group (Wnt10, wg, 118067860 [WNT4], 118063621 [WNT7], 118073281 [WNT11]).
- Wnt10 group activates fz2/fz and arr.
- arr binds fz2/fz.
- fz2/fz acts indirectly on dsh.
- dsh inhibits 118071814 [GSK3B].
- dsh binds CkIIalpha/CkIIbeta/118074257 [CSNK2B].
- 118065807 [APCDD1] inhibits Wnt10 group and arr.
- 118064993 [SIAH1] binds 118064257 [CACYBP] and arm.
- 118064257 [CACYBP] binds SkpA/118072279 [SKP1].
- SkpA/118072279 [SKP1] binds ebi.
- ebi ubiquitinates arm.
- 118063900 [FBXW1_11]/118064617 [FBXW1_11] ubiquitinates arm.
- 118063900 [FBXW1_11]/118064617 [FBXW1_11] binds SkpA/118072279 [SKP1].
- SkpA/118072279 [SKP1] binds Cul1.
- Cul1 binds Roc1a.
- Rho1 acts indirectly on bsk.
- Rho1 dissociates from DAAM.
- DAAM binds dsh.
- dsh acts indirectly on Mtl/Rac1/118074840 [RAC1].
- dsh binds Vang.
- Mtl/Rac1/118074840 [RAC1] activates bsk.
- 118073281 [WNT11] activates fz2/fz.
- fz2/fz binds Ror and dnt/Drl-2.
- fz2/fz acts indirectly on Plc21C/118068662 [PLCB]/118074612 [PLCB].
- Plc21C/118068662 [PLCB]/118074612 [PLCB] is linked to CaMKII, 118063722 [PPP3R] and Pkc53E via Calcium cation.

Genes
- wg (118063771): protein Wnt-1 isoform X1 [K03209]
- 118067860: protein Wnt-1-like [K00408]
- 118063621: protein Wnt-2-like isoform X1 [K00572]
- Wnt10 (118063687): protein Wnt-10a-like [K01357]
- 118073281: protein Wnt-11-like [K01384]
- shf (118066479): protein shifted-like isoform X1 [K01691]
- rk (118072873): lutropin-choriogonadotropic hormone receptor isoform X1 [K08399]
- fz (118074056): frizzled-2 [K02432]
- fz2 (118065901): frizzled-2-like [K02375]
- arr (118065688): low-density lipoprotein receptor-related protein 6 [K03068]
- 118065807: uncharacterized protein LOC118065807 [K25812]
- 118067746: casein kinase I-like [K08960; EC 2.7.11.1]
- dsh (118073575): segment polarity protein dishevelled homolog DVL-3 isoform X1 [K02353]
- CkIIalpha (118069287): casein kinase II subunit alpha isoform X1 [K03097; EC 2.7.11.1]
- CkIIbeta (118064216): casein kinase II subunit beta isoform X1 [K03115]
- 118074257: casein kinase II subunit beta-like [K03115]
- 118071814: glycogen synthase kinase-3 beta isoform X1 [K03083; EC 2.7.11.26]
- arm (118067920): armadillo segment polarity protein isoform X1 [K02105]
- CkIalpha (118068765): casein kinase I-like isoform X1 [K08957; EC 2.7.11.1]
- Cby (118072812): protein chibby homolog 1 [K23402]
- 118072660: LOW QUALITY PROTEIN: colorectal mutant cancer protein [K26734]
- Sirt1 (118066689): NAD-dependent protein deacetylase sirtuin-1 [K11411; EC 2.3.1.286]
- CtBP (118074730): C-terminal-binding protein isoform X1 [K04496; EC 1.1.1.428]
- 118069012: protein groucho-like [K04497]
- 118069721: protein groucho-like isoform X1 [K04497]
- gro (118071331): protein groucho isoform X1 [K04497]
- p120ctn (118068375): catenin delta-2 isoform X1 [K23491]
- nej (118069303): CREB-binding protein-like isoform X1 [K04498; EC 2.3.1.48]
- pont (118064493): ruvB-like helicase 1 [K04499; EC 5.6.2.4]
- Med (118067505): mothers against decapentaplegic homolog 4 isoform X1 [K04501]
- Smox (118066644): mothers against decapentaplegic homolog 3 [K23605]
- 118065513: mitogen-activated protein kinase kinase kinase 7-like [K04427; EC 2.7.11.25]
- nmo (118069101): serine/threonine-protein kinase NLK [K04468; EC 2.7.11.24]
- Jra (118066645): transcription factor AP-1 [K04448]
- CycD (118065477): G1/S-specific cyclin-D2 [K10151]
- Psn (118066623): presenilin-1 [K04505; EC 3.4.23.-]
- Pka-C1 (118064164): cAMP-dependent protein kinase catalytic subunit 1 [K04345; EC 2.7.11.11]
- 118064754: cAMP-dependent protein kinase catalytic subunit beta-like [K04345; EC 2.7.11.11]
- 118064993: E3 ubiquitin-protein ligase SIAH1-like [K04506; EC 2.3.2.27]
- 118064257: calcyclin-binding protein [K04507]
- SkpA (118069949): S-phase kinase-associated protein 1 [K03094]
- 118072279: S-phase kinase-associated protein 1-like isoform X1 [K03094]
- ebi (118073181): F-box-like/WD repeat-containing protein TBL1X [K04508]
- 118063900: beta-TrCP-like isoform X1 [K03362]
- 118064617: beta-TrCP-like isoform X1 [K03362]
- Cul1 (118073676): cullin-1 [K03347]
- Roc1a (118068144): RING-box protein 1A [K03868; EC 2.3.2.32]
- stan (118070291): protocadherin-like wing polarity protein stan isoform X1 [K04600]
- Vang (118064924): vang-like protein 1 [K04510]
- DAAM (118069112): disheveled-associated activator of morphogenesis 1 isoform X1 [K04512]
- Rho1 (118065155): ras-like GTP-binding protein Rho1 isoform X1 [K04513]
- Mtl (118070549): ras-related C3 botulinum toxin substrate 1 [K04392]
- Rac1 (118073635): ras-related protein Rac1 [K04392]
- 118074840: ras-like GTP-binding protein RhoL [K04392]
- bsk (118070617): stress-activated protein kinase JNK [K04440; EC 2.7.11.24]
- Ror (118066049): tyrosine-protein kinase transmembrane receptor Ror isoform X1 [K05122; EC 2.7.10.1]
- dnt (118064367): tyrosine-protein kinase Dnt [K05128; EC 2.7.10.1]
- Drl-2 (118064383): tyrosine-protein kinase Dnt [K05128; EC 2.7.10.1]
- 118068662: 1-phosphatidylinositol 4,5-bisphosphate phosphodiesterase-like [K05858; EC 3.1.4.11]
- Plc21C (118073850): 1-phosphatidylinositol 4,5-bisphosphate phosphodiesterase classes I and II isoform X1 [K05858; EC 3.1.4.11]
- 118074612: 1-phosphatidylinositol 4,5-bisphosphate phosphodiesterase-like isoform X1 [K05858; EC 3.1.4.11]
- CaMKII (118065882): calcium/calmodulin-dependent protein kinase type II alpha chain isoform X1 [K04515; EC 2.7.11.17]
- 118063722: calcineurin subunit B type 2 [K06268]
- Pkc53E (118070884): protein kinase C, brain isozyme isoform X1 [K02677; EC 2.7.11.13]

The pathway described above: Wnt signaling pathway - Chelonus insularis
KEGG pathway cins04310
Class: Environmental Information Processing > Signal transduction
